Protein homeostasis > ubiquitin-proteasome system > ubiquitin-fold protein conjugation > ubiquitin conjugation (ubiquitylation) > ubiquitin-ligase E3 activities > RING-domain E3 ligase activities > RING-v-class E3 ligase
Ceratophyllum demersum, MapMan bin assignment (PLAZA 5.0)

Identifier: 19.2.2.1.4.3.4
Parent bin: Protein homeostasis > ubiquitin-proteasome system > ubiquitin-fold protein conjugation > ubiquitin conjugation (ubiquitylation) > ubiquitin-ligase E3 activities > RING-domain E3 ligase activities

Genes assigned to this bin (17):
CDE05G1045, CDE08G0303, CDE09G0902, CDE09G1098, CDE02G4395, CDE05G3269, CDE02G1783, CDE01G0661, CDE02G2436, CDE06G0975, CDE06G2683, CDE02G0941, CDE11G0068, CDE01G0338, CDE07G2044, CDE02G0604, CDE08G0483
